ihGlycopastoris (YeastsModels): Transport plasma membrane
Organism: Komagataella phaffii GS115
4 reactions.

1. Growth
   Biomass [cytosol] => Biomass [extracellular]

2. Nitrate permease
   Nitrate_HNO3 [extracellular] => Nitrate_HNO3 [cytosol]

3. (R)-Lactate permease
   (R)-Lactate_C3H6O3 [extracellular] => (R)-Lactate_C3H6O3 [cytosol]

4. Citrate transport extracellular
   Citrate_C6H8O7 [cytosol] <=> Citrate_C6H8O7 [extracellular]